Lipid A biosynthesis in Rhodocytophaga rosea 172606-1

Genome GCF_010119975.1 (Bacteroidota); 9 of 9 orthologous groups present.

- LpxA, Acyl-[acyl carrier protein]--UDP-N-acetylglucosamine O-acyltransferase (COG1043; EC 2.3.1.129): GXP67_RS13330 (WP_162443564.1, 260 aa)
- LpxC, UDP-3-O-acyl-N-acetylglucosamine deacetylase (COG0774; EC 3.5.1.108): GXP67_RS13325 (WP_162443563.1, 463 aa)
- LpxD, UDP-3-O-[3-hydroxymyristoyl] glucosamine N-acyltransferase (COG1044; EC 2.3.1.191): GXP67_RS13320 (WP_162443562.1, 347 aa), GXP67_RS24555 (WP_162445568.1, 292 aa)
- LpxB, Lipid A disaccharide synthetase (COG0763; EC 2.4.1.182): GXP67_RS10540 (WP_162443095.1, 370 aa)
- LpxK, Tetraacyldisaccharide-1-P 4'-kinase (Lipid A 4'-kinase) (COG1663; EC 2.7.1.130): GXP67_RS33875 (WP_162447220.1, 349 aa)
- KdsA, 3-deoxy-D-manno-octulosonic acid (KDO) 8-phosphate synthase (COG2877; EC 2.5.1.55): GXP67_RS15440 (WP_162443949.1, 269 aa)
- KdsB, CMP-2-keto-3-deoxyoctulosonic acid synthetase (COG1212; EC 2.7.7.38): GXP67_RS14545 (WP_162443784.1, 245 aa)
- KdtA, 3-deoxy-D-manno-octulosonic-acid transferase (COG1519; EC 2.4.99.12;EC 2.4.99.13): GXP67_RS17155 (WP_162444256.1, 418 aa)
- LpxP, Palmitoleoyl-ACP: Kdo2-lipid-IV acyltransferase (COG1560; EC 2.3.1.242): GXP67_RS27045 (WP_162446016.1, 382 aa), GXP67_RS34815 (WP_162447396.1, 285 aa)
